Pathway: Nitrotoluene degradation - Klebsiella planticola
KEGG pathway rpln00633
Organism: Klebsiella planticola (Prokaryotes > Bacteria > Enterobacteria > Klebsiella)
Genes are placed on KEGG's reference pathway by orthology. The organism may not use every step.
Class: Metabolism > Xenobiotics biodegradation and metabolism

## Reactions
  Trinitrotoluene => 4-Hydroxylamino-2,6-dinitrotoluene. Trinitrotoluene + 2 NADPH + 2 H+ <=> 4-Hydroxylamino-2,6-dinitrotoluene + 2 NADP+ + H2O (R08014, EC 1.-.-.-). Catalysed by nitroreductase: B1209_18330; nitroreductase / dihydropteridine reductase: B1209_20020; N-ethylmaleimide reductase: B1209_11655, B1209_15065, B1209_15135, B1209_15230.
  Trinitrotoluene => 4-Hydroxylamino-2,6-dinitrotoluene. Trinitrotoluene + 2 NADH + 2 H+ <=> 4-Hydroxylamino-2,6-dinitrotoluene + 2 NAD+ + H2O (R08017, EC 1.-.-.-). Catalysed by nitroreductase: B1209_18330; nitroreductase / dihydropteridine reductase: B1209_20020; N-ethylmaleimide reductase: B1209_11655, B1209_15065, B1209_15135, B1209_15230.
  Trinitrotoluene => 2-Hydroxylamino-4,6-dinitrotoluene. Trinitrotoluene + 2 NADH + 2 H+ <=> 2-Hydroxylamino-4,6-dinitrotoluene + 2 NAD+ + H2O (R08042, EC 1.-.-.-). Catalysed by nitroreductase: B1209_18330; nitroreductase / dihydropteridine reductase: B1209_20020; N-ethylmaleimide reductase: B1209_11655, B1209_15065, B1209_15135, B1209_15230.
